One subsystem of EMBL GEMs Sporosarcina ureae P17a, a genome-scale metabolic model of Sporosarcina ureae P17a: 3 reactions and 3 genes.
The model file names no subsystems; reactions are grouped by the subsystem or pathway that their identifiers have in BiGG, VMH, KEGG or MetaCyc, so a group may be only a fragment of its pathway.

- ATP + Deoxyadenosine => ADP + DAMP + H+ in the cytosol. Deoxyadenosine kinase (EC 2.7.1.76), encoded by WP_083034479.1.
- ATP + Deoxyguanosine => ADP + DGMP + H+ in the cytosol. Deoxyguanosine kinase (EC 2.7.1.113, 2.7.1.145, 2.7.1.74), encoded by WP_083034478.1.
- ATP + IDP => ADP + ITP in the cytosol. Nucleoside diphosphate kinase  ATPIDP (EC 2.7.4.6), encoded by WP_029053042.1.

Genes: WP_083034479.1, WP_083034478.1, WP_029053042.1

Subsystem: Purine metabolism